Trehalose biosynthesis in Roseivivax sediminis

Class: Glycan biosynthesis. Proteins placed by automatic annotation (unreviewed entries).

Member: trehalose-phosphatase (EC 3.1.3.12). Genes: SAMN04515678_10455 (A0A1I1W0M8)
  alpha,alpha-trehalose 6-phosphate + H2O = alpha,alpha-trehalose + phosphate [RHEA:23420]
